# Phosphatidylinositol 3,4,5-trisphosphate 3-phosphatase and dual-specificity protein phosphatase PTEN (Phosphatidylinositol 3,4,5-trisphosphate 3-phosphatase and dual-specificity protein phosphatase daf-18, daf-18, UniProt G5EE01)

Organism: Caenorhabditis elegans
EC: 3.1.3.16; 3.1.3.48; 3.1.3.67

## Function
Acts as a dual-specificity protein phosphatase, dephosphorylating tyrosine-, serine- and threonine-phosphorylated proteins (By similarity). Also acts as a lipid phosphatase, removing the phosphate in the D3 position of the inositol ring from phosphatidylinositol 3,4,5-trisphosphate (PubMed:15637588). By dephosphorylating PtdIns(3,4,5)P3 antagonizes PtdIns(3,4,5)P3 production by age-1/PI3K and thus, negatively regulates daf-2-mediated processes including dauer formation, longevity, fat metabolism, chemotaxis towards salt, thermotolerance and axon guidance (PubMed:9885576, PubMed:10209098, PubMed:10377431, PubMed:16950159, PubMed:19249087, PubMed:23995781, PubMed:10077613, PubMed:20207731). Similarly, promotes apoptosis during embryonic development by suppressing the recruitment of the prosurvival kinases akt-1/2 to the plasma membrane (PubMed:25383666). In addition, regulates Z2/Z3 germline precursor cell cycle by maintaining them arrested at the G2 stage and by controlling their growth during L1 diapause (PubMed:16631584). After sperm depletion in larvae and adult hermaphrodites, promotes germline stem cell quiescence and oocyte accumulation (PubMed:26552888). By dephosphorylating ephrin-like receptor vab-1 on tyrosine residues, negatively regulates oocyte maturation downstream of vab-1 and upstream of mpk-1, independently of daf-2 (PubMed:19853560). Plays a role in postembryonic muscle arm extensions (PubMed:18436204). Required for neurite outgrowth during AIY interneuron embryonic development (PubMed:22069193). Mainly independently of daf-2, negatively regulates vulva induction probably by inhibiting mpk-1 phosphorylation (PubMed:22916028). Both lipid and protein phosphatase activities are required for the regulation of vulva induction (PubMed:22916028).

## Reactions catalysed
PIP3(16:0/18:1(9Z)) + Water => PIP2[4,5](16:0/18:1(9Z))  + Phosphate